One subsystem of Lactobacillus kisonensis DSM 19906 = JCM 15041 (Tjmoutinho/Lactobacillus), a genome-scale metabolic model of Lentilactobacillus kisonensis DSM 19906 = JCM 15041: 22 reactions and 26 genes.
The model file names no subsystems; reactions are grouped by the subsystem or pathway that their identifiers have in BiGG, VMH, KEGG or MetaCyc, so a group may be only a fragment of its pathway.

1. gamma-glutamyl-gamma aminobutyric acid dehydrogenase, EC 1.2.1.-
   H2O + NADP + gamma-glutamyl-gamma-butyraldehyde => NADPH + 2 H+ + gamma-Glutamyl-GABA  (cytosol)
   Genes: 1423766_._3_._peg_._3914

2. L-Arginine iminohydrolase, EC 3.5.3.6
   H2O + L-Arginine => NH3 + Citrulline  (cytosol)
   Genes: (1423766_._3_._peg_._1373 or 1423766_._3_._peg_._4025) or (1423766_._3_._peg_._1373 or 1423766_._3_._peg_._4025)

3. N2-Acetyl-L-ornithine:2-oxoglutarate aminotransferase, EC 2.6.1.11
   2-Oxoglutarate + N-Acetylornithine <=> L-Glutamate + 2-Acetamido-5-oxopentanoate  (cytosol)
   Genes: 1423766_._3_._peg_._1005

4. ATP:L-glutamate 5-phosphotransferase, EC 2.7.2.11
   ATP + L-Glutamate <=> ADP + L-Glutamyl 5-phosphate  (cytosol)
   Genes: 1423766_._3_._peg_._3408

5. L-glutamate-5-semialdehyde:NADP+ 5-oxidoreductase (phosphorylating), EC 1.2.1.41
   NADPH + H+ + L-Glutamyl 5-phosphate => NADP + Phosphate + L-Glutamate5-semialdehyde  (cytosol)
   Genes: 1423766_._3_._peg_._3405 or 1423766_._3_._peg_._3406

6. L-glutamate 5-semialdehyde dehydratase (spontaneous)
   L-Glutamate5-semialdehyde => H2O + H+ + 1-Pyrroline-5-carboxylate  (cytosol)

7. L-Proline:NADP+ 5-oxidoreductase, EC 1.5.1.2
   NADP + L-Proline <=> NADPH + 2 H+ + 1-Pyrroline-5-carboxylate  (cytosol)
   Genes: 1423766_._3_._peg_._2562

8. L-Proline:NAD+ 5-oxidoreductase, EC 1.5.1.2
   NAD + L-Proline <=> NADH + 2 H+ + 1-Pyrroline-5-carboxylate  (cytosol)
   Genes: 1423766_._3_._peg_._2562

9. Acetyl-CoA:L-glutamate N-acetyltransferase, EC 2.3.1.1
   Acetyl-CoA + L-Glutamate => CoA + H+ + N-Acetyl-L-glutamate  (cytosol)
   Genes: 1423766_._3_._peg_._1007

10. N2-Acetyl-L-ornithine:L-glutamate N-acetyltransferase, EC 2.3.1.35
   L-Glutamate + N-Acetylornithine <=> Ornithine + N-Acetyl-L-glutamate  (cytosol)
   Genes: 1423766_._3_._peg_._1007

11. L-ornithine carboxy-lyase (putrescine-forming), EC 4.1.1.17
   Ornithine + H+ => CO2 + Putrescine  (cytosol)
   Genes: 1423766_._3_._peg_._3426

12. Carbamoyl-phosphate:L-ornithine carbamoyltransferase, EC 2.1.3.3
   Ornithine + Carbamoylphosphate => Phosphate + H+ + Citrulline  (cytosol)
   Genes: 1423766_._3_._peg_._1374 or 1423766_._3_._peg_._1375 or 1423766_._3_._peg_._4026 or 1423766_._3_._peg_._4027

13. ATP:N-acetyl-L-glutamate 5-phosphotransferase, EC 2.7.2.8
   ATP + N-Acetyl-L-glutamate <=> ADP + n-acetylglutamyl-phosphate  (cytosol)
   Genes: 1423766_._3_._peg_._1006 or 1423766_._3_._peg_._1006

14. N-acetyl-L-glutamate-5-semialdehyde:NADP+ 5-oxidoreductase (phosphrylating), EC 1.2.1.38
   NADPH + H+ + n-acetylglutamyl-phosphate => NADP + Phosphate + 2-Acetamido-5-oxopentanoate  (cytosol)
   Genes: 1423766_._3_._peg_._1008

15. 4-Guanidinobutanamide amidohydrolase, EC 3.5.1.4
   H2O + 4-Guanidinobutanamide => NH3 + 4-Guanidinobutanoate  (cytosol)
   Genes: 1423766_._3_._peg_._3074

16. 4-Guanidinobutanoate amidinohydrolase, EC 3.5.3.7
   H2O + 4-Guanidinobutanoate <=> Urea + GABA  (cytosol)
   Genes: 1423766_._3_._peg_._592

17. carbamoyl-phosphate:N2-acetyl-L-ornithine carbamoyltransferase, EC 2.1.3.9
   Carbamoylphosphate + N-Acetylornithine => Phosphate + H+ + N-Acetyl-L-citrulline  (cytosol)
   Genes: 1423766_._3_._peg_._1208 or 1423766_._3_._peg_._1210 or 1423766_._3_._peg_._1211

18. 4-aminobutanal:NAD+ 1-oxidoreductase, EC 1.2.1.-, 1.2.1.19, 1.2.1.3
   H2O + NAD + 4-Aminobutanal => NADH + 2 H+ + GABA  (cytosol)
   Genes: 1423766_._3_._peg_._3914 or 1423766_._3_._peg_._2311

19. rxn05126, EC 1.2.1.-
   H2O + NAD + gamma-glutamyl-gamma-butyraldehyde => NADH + 2 H+ + gamma-Glutamyl-GABA  (cytosol)
   Genes: 1423766_._3_._peg_._3914

20. N2-succinyl-L-arginine iminohydrolase (decarboxylating), EC 2.6.1.69, 3.5.3.23
   2 H2O + 2 H+ + N2-Succinyl-L-arginine => CO2 + 2 NH3 + N2-Succinyl-L-ornithine  (cytosol)
   Genes: 1423766_._3_._peg_._1373 or 1423766_._3_._peg_._4025

21. Urea-1-carboxylate amidohydrolase, EC 3.5.1.54
   H2O + 3 H+ + Allophanate => 2 CO2 + 2 NH3  (cytosol)
   Genes: (1423766_._3_._peg_._1871 or 1423766_._3_._peg_._1872) and 1423766_._3_._peg_._1874

22. Agmatine iminohydrolase, EC 3.5.3.12
   H2O + Agmatine => NH3 + N-Carbamoylputrescine  (cytosol)
   Genes: 1423766_._3_._peg_._1176

Subsystem: Arginine and proline metabolism